One subsystem of EMBL GEMs Cobetia crustatorum JO1, a genome-scale metabolic model of Cobetia crustatorum JO1: 8 reactions and 7 genes.
The model file names no subsystems; reactions are grouped by the subsystem or pathway that their identifiers have in BiGG, VMH, KEGG or MetaCyc, so a group may be only a fragment of its pathway.

reaction | equation | compartment | EC | gene rule | PMID
4 hydroxyphenylacetate 3 monooxygenase FADH2 | FADH2 + O2 + 4-Hydroxyphenylacetate => FAD + H2O + 3-4-Dihydroxyphenylacetate | cytosol | 1.14.14.9 | WP_024951483.1 | -
3 4 dihydroxyphenylacetate 2 3 dioxygenase | O2 + 3-4-Dihydroxyphenylacetate => H+ + 2-Hydroxy-5-carboxymethylmuconate-Semialdehyde | cytosol | 1.13.11.15 | - | -
4 carboxy 2 hydroxymuconate 6 semialdehyde dehydrogenase | H2O + NAD+ + 2-Hydroxy-5-carboxymethylmuconate-Semialdehyde => 2 H+ + NADH + 5-Carboxymethyl-2-hydroxymuconate | cytosol | 1.2.1.60 | WP_024950921.1 | -
5 carboxymethyl 2 hydroxymuconate delta isomerase | 5-Carboxymethyl-2-hydroxymuconate => 5-Carboxy-2-oxohept-3-enedioate | cytosol | 5.3.3.10 | WP_024950920.1 | -
5 carboxy 2 oxohept 3 enedioate decarboxylation | H+ + 5-Carboxy-2-oxohept-3-enedioate => CO2 + 2-Hydroxyhepta-2-4-dienedioate | cytosol | - | WP_024952854.1 | -
2hh24dd hydratase | H2O + 2-Hydroxyhepta-2-4-dienedioate => 4-Hydroxy-2-ketopimelate | cytosol | - | WP_024950923.1 | -
4h2kpi Lyase | 4-Hydroxy-2-ketopimelate => Pyruvate + Succinic semialdehyde | cytosol | 4.1.2.52 | WP_024950925.1 | -
4 hydroxyphenylacetate 3 monooxygenase nadh | H+ + NADH + O2 + 4-Hydroxyphenylacetate => H2O + NAD+ + 3-4-Dihydroxyphenylacetate | cytosol | 1.14.14.9 | WP_024951483.1 or WP_024952614.1 | -

Subsystem: 4 hydroxyphenylacetate catabolism